Ribosome biogenesis in eukaryotes - Malassezia japonica
KEGG pathway mjp03008
Organism: Malassezia japonica (Eukaryotes > Fungi > Basidiomycetes > Malasseziomycetes)
Derived from the reference map by orthology, which does not show that the pathway is active here.
Only part of this genome's gene assignments is listed here.
Class: Genetic Information Processing > Translation

Ribosomes are the cellular factories responsible for making proteins. In eukaryotes, ribosome biogenesis involves the production and correct assembly of four rRNAs and about 80 ribosomal proteins. It requires hundreds of factors not present in the mature particle. In the absence of these proteins, ribosome biogenesis is stalled and cell growth is terminated even under optimal growth conditions. The primary pre-rRNA transcript is assembled into the 90S pre-ribosome, which contains both 40S and 60S assembly factors. Within this complex, the pre-rRNA is cleaved. pre-60S ribosomes are subjected to several sequential processing steps in the nucleoplasm involving numerous assembly intermediates before it is exported to the cytoplasm and matured into the 60S ribosomal subunit. The pre-40S ribosome is matured to the small ribosomal subunit in the cytoplasm by cleavage.

Genes
* CKB2 (85224235): casein kinase II subunit beta [K03115]
* rio2 (85224913): RIO kinase 2 [K07179; EC 2.7.11.1]
* SNU13 (85227138): U4/U6 small nuclear ribonucleoprotein SNU13 [K12845]
* CRM1 (85224170): exportin-1 [K14290]
* NAN1 (85224323): NET1-associated nuclear protein 1 (U3 small nucleolar RNA-associated protein 17) [K14552]
* UTP18 (85225916): U3 small nucleolar RNA-associated protein 18 [K14553]
* UTP21 (85226687): U3 small nucleolar RNA-associated protein 21 [K14554]
* imp3 (85226972): U3 small nucleolar ribonucleoprotein protein IMP3 [K14560]
* nop56 (85225027): nucleolar protein 56 [K14564]
* RIX7 (85224758): ribosome biogenesis ATPase [K14571]
* AFG2 (85227951): ATPase family gene 2 protein homolog A [K14575]
* HRR25 (85224329): casein kinase I homolog HRR25 [K14758; EC 2.7.11.1]
